Gluconeogenesis in Sphaerisporangium rubeum

Class: Carbohydrate biosynthesis. Proteins placed by automatic annotation (unreviewed entries).

Member: phosphoenolpyruvate carboxykinase (GTP) (EC 4.1.1.32). Genes: pckG (BJ992_005750, A0A7X0IKC2)
  oxaloacetate + GTP = phosphoenolpyruvate + GDP + CO2 [RHEA:10388]
Member: fructose-bisphosphatase (EC 3.1.3.11). Genes: BJ992_005719 (A0A7X0IJW1)
  beta-D-fructose 1,6-bisphosphate + H2O = beta-D-fructose 6-phosphate + phosphate [RHEA:11064]
Member: triose-phosphate isomerase (EC 5.3.1.1). Genes: tpiA (BJ992_002921, A0A7X0IDY9)
  D-glyceraldehyde 3-phosphate = dihydroxyacetone phosphate [RHEA:18585]
